3-deoxy-D-manno-octulosonate biosynthesis in Sulfuritortus calidifontis

Class: Carbohydrate biosynthesis. Proteins placed by automatic annotation (unreviewed entries).

Sub-pathway: 3-deoxy-D-manno-octulosonate from D-ribulose 5-phosphate
Step 2 of 3: 3-deoxy-8-phosphooctulonate synthase (EC 2.5.1.55). Genes: kdsA (EDC61_12115, A0A4R3JQM4)
  D-arabinose 5-phosphate + phosphoenolpyruvate + H2O = 3-deoxy-alpha-D-manno-2-octulosonate-8-phosphate + phosphate [RHEA:14053]
